L-valine degradation in Rhynchosporium secalis

Class: Amino-acid degradation. Proteins placed by automatic annotation (unreviewed entries).

Member: 3-hydroxyisobutyrate dehydrogenase (EC 1.1.1.31). Genes: RSE6_00549 (A0A1E1LVJ0)
  3-hydroxy-2-methylpropanoate + NAD(+) = 2-methyl-3-oxopropanoate + NADH + H(+) [RHEA:17681]
